Hopanoid biosynthesis in Bradyrhizobium betae

Class: Secondary metabolite biosynthesis. Proteins placed by automatic annotation (unreviewed entries).

Other members. Genes: B5V03_08620 (A0A4Q1VCW9)
